Tetrahydrofolate biosynthesis in Actinomadura verrucosospora

Class: Cofactor biosynthesis. Proteins placed by automatic annotation (unreviewed entries).

Sub-pathway: 2-amino-4-hydroxy-6-hydroxymethyl-7,8-dihydropteridine diphosphate from 7,8-dihydroneopterin triphosphate
Step 3 of 4: dihydroneopterin aldolase (EC 4.1.2.25). Genes: ACTIVE_4491 (A0A7D3VUD0)
  7,8-dihydroneopterin = 6-hydroxymethyl-7,8-dihydropterin + glycolaldehyde [RHEA:10540]
Step 4 of 4: 2-amino-4-hydroxy-6-hydroxymethyldihydropteridine diphosphokinase (EC 2.7.6.3). Genes: ACTIVE_4490 (A0A7D4AQV7)
  6-hydroxymethyl-7,8-dihydropterin + ATP = (7,8-dihydropterin-6-yl)methyl diphosphate + AMP + H(+) [RHEA:11412]

Sub-pathway: 7,8-dihydrofolate from 2-amino-4-hydroxy-6-hydroxymethyl-7,8-dihydropteridine diphosphate and 4-aminobenzoate
Step 1 of 2: dihydropteroate synthase (EC 2.5.1.15). Genes: ACTIVE_4493 (A0A7D3VZS1)
  (7,8-dihydropterin-6-yl)methyl diphosphate + 4-aminobenzoate = 7,8-dihydropteroate + diphosphate [RHEA:19949]

Not placed at a step:
Other members. Genes: ACTIVE_0022 (A0A7D4AG51)
